Organism: Anas platyrhynchos. Proteins placed by automatic annotation (unreviewed entries).

Sub-pathway: serotonin from L-tryptophan
Step 1 of 2: tryptophan 5-monooxygenase (EC 1.14.16.4). Genes: Anapl_12603 (R0KWZ1), Anapl_07269 (R0L488)
  (6R)-L-erythro-5,6,7,8-tetrahydrobiopterin + L-tryptophan + O2 = 5-hydroxy-L-tryptophan + (4aS,6R)-4a-hydroxy-L-erythro-5,6,7,8-tetrahydrobiopterin [RHEA:16709]

Pathway: serotonin biosynthesis (aromatic compound metabolism) in Anas platyrhynchos.
